Organism: Tarenaya hassleriana
Source: PlantRegMap (part 3 of 5)
Method: promoter scan with the factor's binding motif, no further support

Genes with the motif in their promoter, continued:
LOC104819012, LOC104802582, LOC104811839, LOC104818000, LOC104807630, LOC104803960, LOC104802702, LOC104822257, LOC104815602, LOC104826697, LOC104814510, LOC104824805, LOC104803217, LOC104821393, LOC104819844, LOC104822886, LOC104811965, LOC104802696, LOC104809357, LOC104821465, LOC104809714, LOC104816606, LOC104824556, LOC104810890, LOC104816807,
LOC104803291, LOC104826597, LOC104813510, LOC104817674, LOC104806212, LOC104812754, LOC104801587, LOC104800496, LOC104827150, LOC104799001, LOC104809952, LOC104822831, LOC104799385, LOC104802333, LOC104824665, LOC104819433, LOC104816972, LOC104803604, LOC104803190, LOC104804124, LOC104811928, LOC104812926, LOC104808951, LOC104823676, LOC104815553,
LOC104799256, LOC104805271, LOC104818069, LOC104801080, LOC104798640, LOC104810966, LOC104811027, LOC104812410, LOC104802926, LOC104802326, LOC104803572, LOC104815573, LOC104804434, LOC104820414, LOC104801833, LOC104807732, LOC104814050, LOC104823509, LOC104813617, LOC104818253, LOC104822850, LOC104807261, LOC104804146, LOC104818784, LOC104813949,
LOC104824156, LOC104817808, LOC104800687, LOC104801136, LOC104800545, LOC104806724, LOC104821419, LOC104800299, LOC104822943, LOC104815504, LOC104803794, LOC104827471, LOC104813003, LOC104800122, LOC104824971, LOC104808946, LOC104802697, LOC104798376, LOC104810841, LOC104805720, LOC104804527, LOC104807161, LOC104806419, LOC104811586, LOC104799508,
LOC104799660, LOC104822811, LOC104826091, LOC104821513, LOC104810740, LOC104821979, LOC104819823, LOC104804367, LOC104821629, LOC104802515, LOC104805242, LOC104801694, LOC104811897, LOC104805723, LOC104806881, LOC104802231, LOC104805418, LOC104800925, LOC104812193, LOC104823487, LOC104820379, LOC104813633, LOC104805889, LOC104798478, LOC104814265,
LOC104827309, LOC104802029, LOC104816677, LOC104820800, LOC104825371, LOC104815866, LOC104819224, LOC104808767, LOC104818148, LOC104806177, LOC104825216, LOC104802304, LOC104816086, LOC104827092, LOC104800330, LOC104808773, LOC104814345, LOC104813074, LOC104815008, LOC104812590, LOC104806949, LOC104827239, LOC104825363, LOC104808588, LOC104812399,
LOC104802345, LOC104800877, LOC104807086, LOC104812428, LOC104811232, LOC104824088, LOC104821667, LOC104809097, LOC104819769, LOC104799394, LOC104820557, LOC104827530, LOC104801805, LOC104800253, LOC104820338, LOC104824627, LOC104809150, LOC104805165, LOC104809032, LOC104817857, LOC104798817, LOC104819680, LOC104801902, LOC104826067, LOC104809348,
LOC104822541, LOC104798909, LOC104818072, LOC104808215, LOC104827010, LOC104803573, LOC104809429, LOC104799821, LOC104820693, LOC104826905, LOC104801846, LOC104821912, LOC104800421, LOC104826047, LOC104799622, LOC104804911, LOC104822829, LOC104799500, LOC104826016, LOC104822770, LOC104822192, LOC104819626, LOC104816589, LOC104824107, LOC104803616,
LOC104822777, LOC104800810, LOC104806946, LOC104799161, LOC104821176, LOC104801138, LOC104812662, LOC104818409, LOC104799194, LOC104799032, LOC104810231, LOC104806722, LOC104813635, LOC104805432, LOC104816186, LOC104799505, LOC104824439, LOC104804360, LOC104805070, LOC104802939, LOC104812553, LOC104803198, LOC104817121, LOC104809788, LOC104816030,
LOC104802174, LOC104820433, LOC104821186, LOC104802251, LOC104818810, LOC104805319, LOC104810010, LOC104824552, LOC104802662, LOC104815034, LOC104811404, LOC104821400, LOC104806514, LOC104804511, LOC104826190, LOC104803946, LOC104799112, LOC104817742, LOC104817901, LOC104811477, LOC104808783, LOC104819736, LOC104802158, LOC104806555, LOC104807962,
LOC104814730, LOC104814059, LOC104822478, LOC104823961, LOC104814441, LOC104816798, LOC104804415, LOC104807632, LOC104819764, LOC104819882, LOC104806598, LOC104825698, LOC104821423, LOC104809407, LOC104819576, LOC104799150, LOC104811758, LOC104814131, LOC104806918, LOC104813496, LOC104821488, LOC104801109, LOC104804658, LOC104825323, LOC104805765,
LOC104825257, LOC104802888, LOC104814457, LOC104818093, LOC104814929, LOC104820788, LOC104813753, LOC104827759, LOC104812897, LOC104808645, LOC104811755, LOC104821088, LOC104823481, LOC104799983, LOC104808021, LOC104802960, LOC104815345, LOC104801729, LOC104808900, LOC104826863, LOC104814455, LOC104810349, LOC104826036, LOC104803118, LOC104813932,
LOC104805823, LOC104806384, LOC104798961, LOC104818607, LOC104822262, LOC104808941, LOC104826698, LOC104800575, LOC104807796, LOC104825525, LOC104805077, LOC104820702, LOC104811664, LOC104814122, LOC104799914, LOC104826974, LOC104800540, LOC104813156, LOC104801866, LOC104814622, LOC104825149, LOC104820011, LOC104821191, LOC104816145, LOC104813071,
LOC104825719, LOC104826066, LOC104809034, LOC104821709, LOC104812677, LOC104810074, LOC104803692, LOC104818050, LOC104820622, LOC104817324, LOC104805445, LOC104813676, LOC104824502, LOC104825277, LOC104803491, LOC104816420, LOC104799856, LOC104807221, LOC104803092, LOC104801828, LOC104819437, LOC104799866, LOC104798750, LOC104813378, LOC104824686,
LOC104820122, LOC104821255, LOC104811364, LOC104807940, LOC104819962, LOC104820773, LOC104811968, LOC104827284, LOC104818802, LOC104824728, LOC104806172, LOC104801291, LOC104819612, LOC104805133, LOC104818046, LOC104819364, LOC104814196, LOC104813450, LOC104811808, LOC104801655, LOC104798579, LOC104821367, LOC104812836, LOC104800415, LOC104814272,
LOC104814580, LOC104817247, LOC104798597, LOC104809115, LOC104816446, LOC104814023, LOC104810301, LOC104808662, LOC104814300, LOC104812425, LOC104808199, LOC104803336, LOC104816175, LOC104815610, LOC104800725, LOC104807772, LOC104822783, LOC104827376, LOC104810934, LOC104806570, LOC104798428, LOC104817822, LOC104818285, LOC104803314, LOC104821310,
LOC104798425, LOC104805194, LOC104812823, LOC104826092, LOC104806341, LOC104807703, LOC104826489, LOC104807361, LOC104818781, LOC104809791, LOC104814075, LOC104801027, LOC104808313, LOC104823397, LOC104808070, LOC104815673, LOC104827141, LOC104817567, LOC104820524, LOC104799289, LOC104812326, LOC104799232, LOC104825053, LOC104827248, LOC104819490,
LOC104822743, LOC104802318, LOC104799151, LOC104812700, LOC104823257, LOC104812099, LOC104824563, LOC104814296, LOC104813372, LOC104809965, LOC104817137, LOC104801991, LOC104809254, LOC104819535, LOC104799426, LOC104803631, LOC104820361, LOC104818008, LOC104816818, LOC104803335, LOC104808235, LOC104817608, LOC104812035, LOC104815979, LOC104802624,
LOC104805253, LOC104806276, LOC104823982, LOC104827623, LOC104806642, LOC104802951, LOC104818359, LOC104807496, LOC104810131, LOC104813937, LOC104813352, LOC104801362, LOC104818505, LOC104822289, LOC104807402, LOC104815376, LOC104808287, LOC104823211, LOC104799410, LOC104825947, LOC104820576, LOC104810462, LOC104807291, LOC104799275, LOC104808420,
LOC104806347, LOC104822929, LOC104807023, LOC104810382, LOC104811849, LOC104814341, LOC104809688, LOC104824839, LOC104827001, LOC104818412, LOC104803004, LOC104811296, LOC104810584, LOC104815969, LOC104813734, LOC104804959, LOC104823833, LOC104809021, LOC104801862, LOC104803228, LOC104808275, LOC104822340, LOC104816339, LOC104801248, LOC104802247,
LOC104825725, LOC104821836, LOC104827060, LOC104816310, LOC104813446, LOC104823363, LOC104807368, LOC104798977, LOC104822219, LOC104811804, LOC104802302, LOC104814285, LOC104822358, LOC104799574, LOC104808776, LOC104819358, LOC104823013, LOC104798888, LOC104824836, LOC104823999, LOC104809290, LOC104813503, LOC104824860, LOC104826407, LOC104822901,
LOC104819704, LOC104800705, LOC104809211, LOC104826362, LOC104805119, LOC104807542, LOC104817435, LOC104815330, LOC104809675, LOC104813935, LOC104825423, LOC104808534, LOC104801825, LOC104807549, LOC104824947, LOC104824291, LOC104803398, LOC104823776, LOC104826725, LOC104803707, LOC104815197, LOC104813268, LOC104813985, LOC104827742, LOC104807558,
LOC104825826, LOC104805475, LOC104801785, LOC104824207, LOC104801853, LOC104815147, LOC104807285, LOC104810693, LOC104811996, LOC104807175, LOC104819981, LOC104807938, LOC104809233, LOC104807818, LOC104823003, LOC104809022, LOC104826011, LOC104813927, LOC104811449, LOC104817133, LOC104817724, LOC104816216, LOC104823458, LOC104825533, LOC104818451,
LOC104827572, LOC104810365, LOC104804252, LOC104798523, LOC104798881, LOC104818254, LOC104814384, LOC104808336, LOC104806754, LOC104799186, LOC104818463, LOC104822940, LOC104811644, LOC104819057, LOC104814034, LOC104817564, LOC104805292, LOC104818097, LOC104811929, LOC104822155, LOC104808400, LOC104817688, LOC104817315, LOC104812916, LOC104826650,
LOC104826789, LOC104799691, LOC104799788, LOC104805339, LOC104805275, LOC104815843, LOC104808573, LOC104809868, LOC104822846, LOC104815700, LOC104804861, LOC104816036, LOC104810308, LOC104811244, LOC104810326, LOC104822627, LOC104820654, LOC104802242, LOC104821588, LOC104816065, LOC104808908, LOC104818845, LOC104822992, LOC104803750, LOC104818395,
LOC104808809, LOC104803386, LOC104801714, LOC104809272, LOC104810235, LOC104820162, LOC104823550, LOC104814550, LOC104798509, LOC104810144, LOC104818865, LOC104816602, LOC104819016, LOC104817704, LOC104811940, LOC104809344, LOC104807633, LOC104827724, LOC104818981, LOC104824741, LOC104822425, LOC104812673, LOC104799213, LOC104812412, LOC104807573,
LOC104823107, LOC104821164, LOC104826472, LOC104824412, LOC104802335, LOC104819338, LOC104824554, LOC104815877, LOC104810240, LOC104799607, LOC104827061, LOC104812536, LOC104812895, LOC104806306, TRNAA-AGC, LOC104826508, LOC104823620, LOC104804966, LOC104826960, LOC104818219, LOC104806200, LOC104821177, LOC104802054, LOC104804741, LOC104826551,
LOC104806280, LOC104800903, LOC104816278, LOC104818310, LOC104809942, LOC104822399, LOC104826445, LOC104807003, LOC104820969, LOC104827676, LOC104820286, LOC104811877, LOC104816421, LOC104806471, LOC104821636, LOC104816802, LOC104798766, LOC104816995, LOC104819791, LOC104827391, LOC104807532, LOC104805858, LOC104811947, LOC104806794, LOC104815701,
LOC104805559, LOC104801524, LOC104810666, LOC104813240, LOC104800940, LOC104803083, LOC104804172, LOC104807594, LOC104818646, LOC104816198, LOC104815250, LOC104814359, LOC104806353, LOC104818085, LOC104820495, LOC104803988, LOC104805950, LOC104826433, LOC104824852, LOC104808901, LOC104827695, LOC104823377, LOC104818756, LOC104820953, LOC104808042,
LOC104798555, LOC104821701, LOC104808421, LOC104810652, LOC104804969, LOC104819512, LOC104826554, LOC104805116, LOC104810669, LOC104827423, LOC104822130, LOC104826862, LOC104800417, LOC104808332, LOC104820748, LOC104806665, LOC104800851, LOC104827375, LOC104810078, LOC104816943, LOC104811174, LOC104818267, LOC104812637, LOC104814311, LOC104815660,
LOC104815094, LOC104809319, LOC104804348, LOC104800813, LOC104822470, LOC104800103, LOC104821052, LOC104810721, LOC104816418, LOC104798947, LOC104815639, LOC104801338, LOC104824112, LOC104827719, LOC104808379, LOC104824233, LOC104826927, LOC104798550, LOC104808891, LOC104816699, LOC104799786, LOC104818325, LOC104808721, LOC104815854, LOC104799559,
LOC104800904, LOC104827047, LOC104803066, LOC104802706, LOC104821311, LOC104805342, LOC104821572, LOC104825005, LOC104805265, LOC104825196, LOC104819616, LOC104823018, LOC104811423, LOC104823073, LOC104815242, LOC104821538, LOC104810547, LOC104813255, LOC104801133, LOC104811906, LOC104817850, LOC104825879, LOC104825827, LOC104822373, LOC104813512,
LOC104808091, LOC104821726, LOC104803891, LOC104818441, LOC104815607, LOC104808354, LOC104826054, LOC104824405, LOC104808090, LOC104815833, LOC104803051, LOC104813882, LOC104806851, LOC104819567, LOC104814139, LOC104811556, LOC104821857, LOC104815623, LOC104811519, LOC104823368, LOC104823924, LOC104805649, LOC104812988, LOC104817107, LOC104820395,
LOC104809445, LOC104801139, LOC104820620, LOC104822347, LOC104808310, LOC104814487, LOC104803102, LOC104818394, LOC104824833, LOC104805924, LOC104811934, LOC104808750, LOC104818389, LOC104808443, LOC104809214, LOC104810767, LOC104826953, LOC104824193, LOC104808164, LOC104818060, LOC104805761, LOC104825279, LOC104807443, LOC104817862, LOC104822198,
LOC104803016, LOC104805000, LOC104811598, LOC104805808, LOC104827338, TRNAY-GUA, LOC104809451, LOC104810209, LOC104823087, LOC104799064, LOC104822035, LOC104799153, LOC104814223, LOC104819018, LOC104814481, TRNAE-UUC, LOC104815828, LOC104798426, LOC104800670, LOC104802640, LOC104819369, LOC104799060, LOC104804038, LOC104806897, LOC104800812,
LOC104802327, LOC104820551, LOC104802506, LOC104812615, LOC104821870, LOC104821928, LOC104815736, LOC104798456, LOC104801734, LOC104813207, LOC104799915, LOC104802636, LOC104798363, LOC104820869, LOC104824354, LOC104814995, LOC104801648, LOC104821522, LOC104802527, LOC104824210, LOC104807294, LOC104800782, LOC104818787, LOC104825640, LOC104806084,
LOC104803933, LOC104817735, LOC104810161, LOC104825336, LOC104820097, LOC104823636, LOC104812866, LOC104822494, LOC104811678, LOC104824644, LOC104818805, LOC104801811, LOC104813115, LOC104824164, LOC104821097, LOC104823492, LOC104815946, LOC104813278, LOC104816736, TRNAR-CCG, LOC104806081, LOC104826273, LOC104821133, LOC104822308, LOC104809651,
LOC104810446, LOC104803441, LOC104798779, LOC104808986, LOC104800298, LOC104810558, LOC104825261, LOC104819983, LOC104810828, LOC104817248, LOC104799419, LOC104804815, LOC104807250, LOC104805795, LOC104802148, LOC104826535, LOC104802370, LOC104822570, LOC104823567, LOC104816596, LOC104823540, LOC104825952, LOC104814264, LOC104799078, LOC104817284,
LOC104810276, LOC104806440, LOC104817023, LOC104824205, LOC104805579, LOC104808389, LOC104798341, LOC104805424, LOC104815222, LOC104817961, LOC104798772, LOC104799595, LOC104814760, LOC104812831, LOC104809854, LOC104804099, LOC104819251, LOC104809326, LOC104813237, LOC104817169, LOC104818311, LOC104798438, LOC104805648, LOC104800734, LOC104819209,
LOC104820135, LOC104807615, LOC104827508, LOC104817393, LOC104815565, LOC104817449, LOC104810941, LOC104798989, LOC104812616, LOC104823552, LOC104812470, LOC104810569, LOC104815151, LOC104822064, LOC104807659, LOC104819855, LOC104800847, LOC104806414, LOC104816937, LOC104800574, LOC104810756, LOC104819164, LOC104820625, LOC104819167, LOC104817426,
LOC104810942, LOC104819572, LOC104821949, LOC104799827, LOC104815184, LOC104820259, LOC104816949, LOC104800771, LOC104819201, LOC104817959, LOC104823258, LOC104820466, LOC104799753, LOC104799705, LOC104811776, LOC104812728, LOC104820639, LOC104814817, LOC104825038, LOC104810791, LOC104813637, LOC104813757, LOC104825957, LOC104804349, LOC104816008,
LOC104816660, LOC104817108, LOC104818340, LOC104802627, LOC104826659, LOC104818153, LOC104811075, LOC104801559, LOC104807547, LOC104813447, LOC104819341, LOC104814866, LOC104798865, LOC104807715, LOC104804780, LOC104826240, LOC104824557, LOC104808815, LOC104823624, LOC104813667, LOC104802189, LOC104816042, LOC104818175, LOC104824044, LOC104803613,
LOC104805646, LOC104800216, LOC104801373, LOC104825657, LOC104819205, LOC104812036, LOC104825903, LOC104805263, LOC104807132, LOC104815796, LOC104803790, LOC104818377, LOC104800191, LOC104820231, LOC104800845, LOC104820907, LOC104803340, LOC104819467, LOC104800613, LOC104808548, LOC104812271, LOC104803146, LOC104804663, LOC104826658, LOC104821312,
LOC104805296, LOC104808806, LOC104798461, LOC104798709, LOC104805433, LOC104823053, LOC104826504, LOC104820696, LOC104825759, LOC104823990, LOC104823711, LOC104822694, LOC104822585, LOC104822350, LOC104803662, LOC104808868, LOC104822905, LOC104826908, LOC104810415, LOC104804242, LOC104822467, LOC104813715, LOC104799609, LOC104804224, LOC104804928,
LOC104824473, LOC104804498, LOC104807369, LOC104820309, LOC104826793, LOC104820834, LOC104808675, LOC104819487, LOC104803589, LOC104822484, LOC104818105, LOC104804191, LOC104822443, LOC104815154, LOC104800874, LOC104821168, LOC104802086, LOC104822261, LOC104825147, LOC104820424, LOC104820772, LOC104810358, LOC104803488, LOC104821494, LOC104811451,
LOC104800593, LOC104813420, LOC104814203, LOC104826020, LOC104799943, LOC104816879, LOC104814653, LOC104820781, LOC104820201, LOC104815676, LOC104812407, LOC104799531, LOC104801361, LOC104805703, LOC104807390, LOC104812371, LOC104821300, LOC104805247, LOC104818752, LOC104807124, LOC104802917, LOC104805912, LOC104814818, LOC104804751, LOC104820021,
LOC104810925, LOC104826834, LOC104809013, LOC104823606, LOC104807130, LOC104815176, LOC104827760, LOC104813756, LOC104819290, LOC104799041, LOC104814068, LOC104824293, LOC104810101, LOC104807091, LOC104798587, LOC104813481, LOC104826278, LOC104826244, LOC104804764, LOC104810053, LOC104806251, LOC104817623, LOC104826013, LOC104826096, LOC104816491,
LOC104802254, LOC104817450, LOC104803873, LOC104818011, LOC104812445, LOC104812146, LOC104821003, LOC104824527, LOC104827003, LOC104815764, LOC104819325, LOC104812572, LOC104825129, LOC104805617, LOC104813100, LOC104819622, LOC104819916, LOC104807620, LOC104803211, LOC104805397, LOC104808734, LOC104803114, LOC104819297, LOC104826687, LOC104811341,
LOC104809558, LOC104801772, LOC104810963, LOC104822294, LOC104826318, LOC104806118, LOC104816515, LOC104808254, LOC104815152, LOC104822416, LOC104807144, LOC104799581, LOC104798401, LOC104820027, LOC104811663, LOC104810148, LOC104812707, LOC104801473, LOC104810608, LOC104815800, LOC104799140, LOC104827709, LOC104826605, LOC104803451, LOC104823019,
LOC104809843, LOC104804611, LOC104822848, LOC104814621, LOC104809111, LOC104803196, LOC104825031, LOC104811079, LOC104818236, LOC104818307, LOC104816071, LOC104816266, LOC104817183, LOC104823067, LOC104807989, LOC104815377, LOC104818017, LOC104826111, LOC104804282, LOC104806133, LOC104801286, LOC104819834, LOC104823572, LOC104808312, LOC104822026,
LOC104808703, LOC104807513, LOC104825624, LOC104803519, LOC104810869, LOC104823667, LOC104821243, LOC104814255, LOC104799367, LOC104814978, LOC104814996, LOC104813739, LOC104826038, LOC104801819, LOC104824456, LOC104818364, LOC104817893, LOC104813713, LOC104801036, LOC104804586, LOC104808725, LOC104802944, LOC104822692, LOC104817272, LOC104807298,
LOC104800823, LOC104814142, LOC104823339, LOC104820356, LOC104817036, LOC104818163, LOC104823862, LOC104826768, LOC104808848, LOC104819631, LOC104824072, LOC104819965, LOC104800772, LOC104803961, LOC104802967, LOC104802483, LOC104810713, LOC104800672, LOC104822239, LOC104806654, LOC104811134, LOC104815713, LOC104813497, LOC104798645, LOC104805757,
LOC104806858, LOC104824902, LOC104821971, LOC104802468, LOC104824404, LOC104820098, LOC104806029, LOC104808666, LOC104825487, LOC104822721, LOC104799459, LOC104810243, LOC104799420, LOC104800592, LOC104814810, LOC104801750, LOC104811117, LOC104803801, LOC104808872, LOC104815734, LOC104807439, LOC104803670, LOC104822298, LOC104813494, LOC104816520,
LOC104810483, LOC104812304, LOC104807759, LOC104819132, LOC104818631, LOC104827486, LOC104827680, LOC104826231, LOC104800709, LOC104800455, LOC104819042, LOC104813915, LOC104807046, LOC104811485, LOC104814764, LOC104818318, LOC104800036, LOC104822334, LOC104812978, LOC104815725, LOC104816839, LOC104808641, LOC104820659, LOC104806206, LOC104800803,
LOC104802463, LOC104807516, LOC104809616, LOC104799741, LOC104813411, LOC104826965, LOC104801017, LOC104808796, LOC104802003, LOC104816337, LOC104807122, LOC104822390, LOC104802109, LOC104813716, LOC104801170, LOC104806805, LOC104812501, LOC104807096, LOC104820922, LOC104809008, LOC104817181, LOC104800285, LOC104800914, LOC104803260, LOC104826164,
LOC104814562, LOC104813628, LOC104806095, LOC104809695, LOC104809915, LOC104808065, LOC104808816, LOC104801341, LOC104814651, LOC104804822, LOC104819076, LOC104818090, LOC104810793, LOC104813196, LOC104812317, LOC104823102, LOC104822503, LOC104807157, LOC104804806, LOC104827062, LOC104825667, LOC104812313, LOC104814444, LOC104815044, LOC104812648,
LOC104823878, LOC104814303, LOC104827517, LOC104822241, LOC104813790, LOC104805685, LOC104827560, LOC104818424, LOC104801911, LOC104798849, LOC104816634, LOC104824750, LOC104804631, LOC104811188, LOC104804638, LOC104810613, LOC104821587, LOC104821293, LOC104808745, LOC104804570, LOC104820593, LOC104813223, LOC104798475, LOC104802930, LOC104806907,
LOC104811480, LOC104819953, LOC104815284, LOC104812903, LOC104815923, LOC104802295, LOC104815473, LOC104811863, LOC104819269, LOC104815731, LOC104820385, LOC104819919, LOC104825217, LOC104825433, LOC104802394, LOC104826694, LOC104819492, LOC104808716, LOC104827147, LOC104801647, LOC104825496, LOC104806547, LOC104815664, LOC104799201, LOC104818261,
LOC104815594, LOC104799972, LOC104824829, LOC104819286, LOC104807658, LOC104799567, LOC104806713, LOC104806194, LOC104822752, LOC104823166, LOC104811307, LOC104810919, LOC104809786, LOC104810926, LOC104805176, LOC104800206, LOC104823785, LOC104806873, LOC104810408, LOC104816151, LOC104815788, LOC104818455, LOC104819028, LOC104804430, LOC104813689,
LOC104814508, LOC104821352, LOC104822319, LOC104815343, LOC104813874, LOC104815816, LOC104809782, LOC104822106, LOC104813140, LOC104798692, LOC104800190, LOC104827002, LOC104805278, LOC104821372, LOC104823783, LOC104812130, LOC104815459, LOC104819349, LOC104813218, LOC104826196, LOC104798537, LOC104827434, LOC104804114, LOC104814005, LOC104826053,
LOC104813018, LOC104805609, LOC104826410, LOC104827497, LOC104805199, LOC104815718, LOC104812001, LOC104814665, LOC104806094, LOC104807651, LOC104819645, LOC104823734, LOC104800678, LOC104814197, LOC104804915, LOC104819529, LOC104817848, LOC104798488, LOC104802415, LOC104811368, LOC104814208, LOC104823322, LOC104826328, LOC104809522, LOC104827322,
LOC104813385, LOC104800896, LOC104824919, LOC104815826, LOC104812363, LOC104799438, LOC104808385, LOC104799877, LOC104812716, LOC104805627, LOC104799779, LOC104825099, LOC104815784, LOC104805495, LOC104808288, LOC104814837, LOC104816153, LOC104808319, LOC104815722, LOC104821624, LOC104817992, LOC104826774, LOC104820638, LOC104800062, LOC104824493,
LOC104821156, LOC104815045, LOC104816319, LOC104815765, LOC104798420, LOC104816076, LOC104818525, LOC104824301, LOC104812362, LOC104805960, LOC104816616, LOC104820189, LOC104826503, LOC104800235, LOC104821042, LOC104804112, LOC104816785, LOC104811138, LOC104818288, LOC104806345, LOC104810471, LOC104818428, LOC104807934, LOC104812687, LOC104803994,
LOC104813729, LOC104823130, LOC104815892, LOC104816735, LOC104805581, LOC104819633, LOC104825000, LOC104819457, LOC104812837, LOC104800200, LOC104806248, LOC104824757, LOC104817904, LOC104826752, LOC104799704, LOC104808584, LOC104799916, LOC104819497, LOC104824674, LOC104821375, LOC104803407, LOC104826661, LOC104820530, LOC104804435, LOC104806887,
LOC104813440, LOC104798838, LOC104813896, LOC104816922, LOC104822068, LOC104814105, LOC104820770, LOC104812119, LOC104824772, LOC104813251, LOC104819054, LOC104811721, LOC104822305, LOC104805778, LOC104826040, LOC104815431, LOC104819453, LOC104803284, LOC104821893, LOC104826337, LOC104820256, LOC104807800, LOC104809505, LOC104814554, LOC104820831,
LOC104798575, LOC104821265, LOC104826870, LOC104817178, LOC104819237, LOC104804809, LOC104826839, LOC104812466, LOC104814898, LOC104811159, LOC104826632, LOC104810511, LOC104809879, LOC104812295, LOC104824441, LOC104806421, TRNAP-CGG, LOC104825278, LOC104799858, LOC104799039, LOC104812805, LOC104817500, LOC104815710, LOC104799548, LOC104821498,
LOC104813967, LOC104812851, LOC104798755, LOC104804115, LOC104815486, LOC104826514, LOC104827068, LOC104822902, LOC104823741, LOC104822744, LOC104800997, LOC104803463, LOC104798644, LOC104822018, LOC104805628, LOC104821814, LOC104815370, LOC104817775, LOC104812525, LOC104817307, TRNAR-ACG, LOC104816359, LOC104798957, LOC104813476, LOC104811011,
LOC104815629, LOC104822679, LOC104806327, LOC104812133, LOC104812881, LOC104820688, LOC104817323, LOC104826404, LOC104806765, LOC104808718, LOC104811563, LOC104824982, LOC104825876, LOC104819452, LOC104826441, LOC104817192, LOC104818835, LOC104824060, LOC104821657, LOC104823705, LOC104823462, LOC104802160, LOC104808889, LOC104800815, LOC104826748,
LOC104815163, LOC104817286, LOC104805705, LOC104811258, LOC104811086, LOC104825615, LOC104816370, LOC104819762, LOC104827559, LOC104799975, LOC104800202, LOC104799533, LOC104821960, LOC104798892, LOC104803213, LOC104800634, LOC104808277, LOC104821606, LOC104810898, LOC104823669, LOC104822945, LOC104805058, LOC104818709, LOC104807332, LOC104815677,
LOC104809243, LOC104806017, LOC104821569, LOC104809686, LOC104816813, LOC104821914, LOC104807056, LOC104812874, LOC104811429, LOC104812764, LOC104803809, LOC104821342, LOC104825659, LOC104827059, LOC104804609, LOC104804454, LOC104812558, LOC104810999, LOC104808916, LOC104822939, LOC104822437, LOC104821610, LOC104818855, LOC104804355, LOC104800894,
LOC104814243, LOC104818042, LOC104824650, LOC104821291, LOC104805202, LOC104814306, LOC104821048, LOC104807401, LOC104816078, LOC104809512, LOC104809353, LOC104818450, LOC104798830, LOC104815774, LOC104818689, LOC104821076, LOC104802698, LOC104815818, LOC104818969, LOC104805725, LOC104809746, LOC104814704, LOC104817957, LOC104801623, LOC104819862,
LOC104820628, LOC104804620, LOC104807899, LOC104826444, LOC104812087, LOC104807765, LOC104802747, LOC104824427, LOC104820825, LOC104801243, LOC104812100, LOC104817028, LOC104824468, LOC104818102, LOC104814701, LOC104826041, LOC104824423, LOC104800841, LOC104824285, LOC104825508, LOC104810878, LOC104800526, LOC104814317, LOC104806119, LOC104827181,
LOC104800610, LOC104811749, LOC104808704, LOC104822406, LOC104807560, LOC104800044, LOC104827491, LOC104806295, LOC104818248, LOC104806225, LOC104819508, LOC104814472, LOC104800301, LOC104807571, LOC104808560, LOC104810518, LOC104811250, LOC104819957, LOC104799263, LOC104803095, LOC104800587, LOC104816157, LOC104806202, LOC104822693, LOC104811129,
LOC104807012, LOC104809072, LOC104821574, LOC104817725, LOC104801058, LOC104827346, LOC104812018, LOC104812876, LOC104800329, LOC104826357, LOC104808411, LOC104807277, LOC104822010, LOC104818922, LOC104817410, LOC104799843, LOC104818735, LOC104802080, LOC104805988, LOC104806640, LOC104817879, LOC104815417, LOC104820778, LOC104818101, LOC104819976,
LOC104823954, LOC104804559, LOC104826015, LOC104826215, LOC104824042, LOC104810840, LOC104824868, LOC104821910, LOC104811502, LOC104819510, LOC104806591, LOC104820874, LOC104815277, LOC104813402, LOC104818962, LOC104806367, LOC104805838, LOC104800901, LOC104819089, LOC104803953, LOC104808152, LOC104817610, LOC104819417, LOC104807314, LOC104806505,
LOC104823548, LOC104826676, LOC104827650, LOC104817931, LOC104820023, LOC104798487, LOC104825814, LOC104805323, LOC104821248, LOC104823207, LOC104815931, LOC104805722, LOC104817607, LOC104806885, LOC104803668, LOC104814765, LOC104811018, LOC104823728, LOC104803838, LOC104821223, LOC104806297, LOC104821091, LOC104805654, LOC104822376, LOC104819288,
LOC104817972, LOC104805155, LOC104822327, LOC104818523, LOC104823288, LOC104826429, LOC104798583, LOC104802997, LOC104819311, LOC104816376, LOC104814717, LOC104802073, LOC104822832, LOC104819103, LOC104808664, LOC104827430, LOC104821614, LOC104827674, LOC104803728, LOC104802581, LOC104809474, LOC104824699, LOC104808953, LOC104816892, LOC104818665,
LOC104812196, LOC104805003, LOC104824455, LOC104821523, LOC104801618, LOC104825803, LOC104800615, LOC104815132, LOC104806867, LOC104806470, LOC104814593, LOC104808459, LOC104800942, LOC104822668, LOC104811633, LOC104827067, LOC104804847, LOC104814666, LOC104808533, LOC104803665, LOC104825772, LOC104820105, LOC104826940, LOC104811266, LOC104826984,
LOC104806425, LOC104812181, LOC104805307, LOC104798856, LOC104826418, LOC104801703, LOC104808722, LOC104827043, LOC104803542, LOC104825364, LOC104814263, LOC104816223, LOC104803536, LOC104801511, LOC104810631, LOC104800910, LOC104825924, LOC104817230, LOC104807534, LOC104802509, LOC104810880, LOC104826737, LOC104823132, LOC104810317, LOC104805213,
LOC104820786, LOC104816816, LOC104824867, LOC104817744, LOC104809797, LOC104815442, LOC104806833, LOC104826400, LOC104816007, LOC104815195, LOC104807228, LOC104806550, LOC104802316, LOC104820796, LOC104803605, LOC104801141, LOC104822960, LOC104813053, LOC104818570, LOC104826587, LOC104818320, LOC104824457, LOC104808041, LOC104804050, LOC104805082,
LOC104825020, LOC104817383, LOC104820010, LOC104813779, LOC104809304, LOC104816727, LOC104805083, LOC104807453, LOC104825585, LOC104804444, LOC104801498, LOC104822794, LOC104806288, LOC104805226, LOC104824616, LOC104810672, LOC104825537, LOC104822079, LOC104799336, LOC104807524, LOC104801234, LOC104825310, LOC104816541, LOC104808433, LOC104802219,
LOC104819881, LOC104806871, LOC104822179, LOC104804235, LOC104825518, LOC104827518, LOC104811467, LOC104809098, LOC104817460, LOC104799035, LOC104801073, LOC104823555, LOC104808068, LOC104821144, LOC104805918, LOC104808025, LOC104823171, LOC104824459, LOC104800145, LOC104823839, LOC104822331, LOC104807465, LOC104812802, LOC104820763, LOC104814413,
LOC104800927, LOC104802904, LOC104825121, LOC104811688, LOC104818331, LOC104827331, LOC104802340, LOC104810928, LOC104815567, LOC104816385, LOC104806086, LOC104812250, LOC104819559, LOC104827303, LOC104805704, LOC104813587, LOC104815555, LOC104822917, LOC104825540, LOC104815863, LOC104816202, LOC104806502, LOC104806533, LOC104814354, LOC104803804,
LOC104817948, LOC104800917, LOC104816467, LOC104805280, LOC104800003, LOC104823232, LOC104811064, LOC104799696, LOC104804578, LOC104825573, LOC104815011, LOC104818634, LOC104816241, LOC104825226, LOC104816108, LOC104825933, LOC104804705, LOC104827117, LOC104799818, LOC104821285, LOC104815117, LOC104810690, LOC104825948, LOC104821115, LOC104803741

Regulon: LOC104802005 targets
Product: MADS-box protein SOC1-like
